Chorismate biosynthesis in Clostridium perfringens ATCC 13124

Class: Metabolic intermediate biosynthesis. Proteins placed by automatic annotation (unreviewed entries).

Sub-pathway: chorismate from D-erythrose 4-phosphate and phosphoenolpyruvate
Step 5 of 7: shikimate kinase (EC 2.7.1.71). Genes: aroK (CPF_0694, A0A0H2YST1)
  shikimate + ATP = 3-phosphoshikimate + ADP + H(+) [RHEA:13121]
Step 7 of 7: chorismate synthase (EC 4.2.3.5). Genes: aroC (CPF_0690, A0A0H2YU28)
  5-O-(1-carboxyvinyl)-3-phosphoshikimate = chorismate + phosphate [RHEA:21020]
